One subsystem of HOMOLOGY (hanpo-GEM), a genome-scale metabolic model of Ogataea polymorpha: 25 reactions and 21 genes.

- citrate <-> cis-aconitate + H2O in the cytoplasm. citrate to cis-aconitate(3-), cytoplasmic (EC 4.2.1.3), encoded by Hanpo2_17490 or Hanpo2_86856. Included by getModelFromHomology
- cis-aconitate + H2O <-> isocitrate in the cytoplasm. cis-aconitate(3-) to isocitrate (EC 4.2.1.3), encoded by Hanpo2_17490 or Hanpo2_86856. Included by getModelFromHomology
- isocitrate + NADP(+) <-> 2-oxoglutarate + CO2 + NADPH in the cytoplasm. isocitrate dehydrogenase (NADP) (EC 1.1.1.42), encoded by Hanpo2_16487 or Hanpo2_75230. Included by getModelFromHomology
- isocitrate + NADP(+) -> 2-oxoglutarate + CO2 + NADPH in the cytoplasm. isocitrate dehydrogenase (NADP) (EC 1.1.1.42), no gene assigned. Included by getModelFromHomology Closed in the default model.
- fumarate + H2O <-> (S)-malate in the mitochondrion. fumarase (EC 4.2.1.2), encoded by Hanpo2_16971. Included by getModelFromHomology
- (S)-malate + NAD <-> H+ + NADH + oxaloacetate in the mitochondrion. malate dehydrogenase (EC 1.1.1.37), encoded by Hanpo2_16957 or Hanpo2_83598. Included by getModelFromHomology
- H2O + oxaloacetate + propionyl-CoA -> 2-methylcitrate + CoA + H+ in the mitochondrion. 2-methylcitrate synthase (EC 2.3.3.1), encoded by Hanpo2_16058. Included by getModelFromHomology
- acetyl-CoA + H2O + oxaloacetate -> citrate + CoA + H+ in the mitochondrion. citrate synthase (EC 2.3.3.1), encoded by Hanpo2_16058 or Hanpo2_16058. Included by getModelFromHomology
- citrate <-> cis-aconitate + H2O in the mitochondrion. citrate to cis-aconitate(3-) (EC 4.2.1.3), encoded by Hanpo2_17490 or Hanpo2_86856. Included by getModelFromHomology
- cis-aconitate + H2O <-> isocitrate in the mitochondrion. cis-aconitate(3-) to isocitrate (EC 4.2.1.3), encoded by Hanpo2_17490 or Hanpo2_86856. Included by getModelFromHomology
- isocitrate + NAD -> 2-oxoglutarate + CO2 + NADH in the mitochondrion. isocitrate dehydrogenase (NAD+) (EC 1.1.1.41), encoded by Hanpo2_48849 or (Hanpo2_92893 and Hanpo2_48849) or Hanpo2_92893. Included by getModelFromHomology
- 2-oxoglutarate + H+ + lipoamide -> CO2 + S(8)-succinyldihydrolipoamide in the mitochondrion. oxoglutarate dehydrogenase (lipoamide) (EC 1.2.4.2, 1.8.1.4, 2.3.1.61), encoded by Hanpo2_17478 and Hanpo2_91309 and Hanpo2_17421. Included by getModelFromHomology
- CoA + S(8)-succinyldihydrolipoamide -> dihydrolipoamide + succinyl-CoA in the mitochondrion. oxoglutarate dehydrogenase (dihydrolipoamide S-succinyltransferase) (EC 1.2.4.2, 1.8.1.4, 2.3.1.61), encoded by Hanpo2_17478 and Hanpo2_91309 and Hanpo2_17421. Included by getModelFromHomology
- dihydrolipoamide + NAD -> H+ + lipoamide + NADH in the mitochondrion. glycine-cleavage complex (lipoamide) (EC 1.2.4.2, 1.4.4.2, 1.8.1.4, 2.1.2.10, 2.3.1.61), encoded by Hanpo2_17478 and Hanpo2_91309 and Hanpo2_17421. Included by getModelFromHomology
- ADP + phosphate + succinyl-CoA -> ATP + CoA + succinate in the mitochondrion. succinate-CoA ligase (ADP-forming) (EC 6.2.1.5), encoded by Hanpo2_17475 and Hanpo2_52668. Included by getModelFromHomology
- isocitrate + NADP(+) -> 2-oxoglutarate + CO2 + NADPH in the mitochondrion. isocitrate dehydrogenase (EC 1.1.1.42), encoded by Hanpo2_16487 or Hanpo2_75230. Included by getModelFromHomology
- fumarate + H2O <-> (S)-malate in the cytoplasm. fumarase, cytoplasmic (EC 4.2.1.2), encoded by Hanpo2_16971. Included by getModelFromHomology
- (S)-malate + NAD <-> H+ + NADH + oxaloacetate in the cytoplasm. malate dehydrogenase, cytoplasmic (EC 1.1.1.37), encoded by Hanpo2_16957 or Hanpo2_83598. Included by getModelFromHomology
- ATP + oxaloacetate -> ADP + CO2 + phosphoenolpyruvate in the cytoplasm. phosphoenolpyruvate carboxykinase (EC 4.1.1.49), encoded by Hanpo2_9224. Included by getModelFromHomology
- isocitrate + NADP(+) -> 2-oxoglutarate + CO2 + NADPH in the peroxisome. isocitrate dehydrogenase (NADP+), peroxisomal (EC 1.1.1.42), encoded by Hanpo2_16487 or Hanpo2_75230. Included by getModelFromHomology
- ATP + CoA + itaconate <-> ADP + itaconyl-CoA + phosphate in the mitochondrion. itaconate-CoA ligase (ADP-forming) (EC 6.2.1.5), encoded by Hanpo2_17475 and Hanpo2_52668. Included by getModelFromHomology
- (S)-malate + NAD <-> H+ + NADH + oxaloacetate in the peroxisome. malate dehydrogenase, peroxisomal (EC 1.1.1.37), encoded by Hanpo2_16957 or Hanpo2_83598. Included by getModelFromHomology
- acetyl-CoA + H2O + oxaloacetate -> citrate + CoA + H+ in the peroxisome. citrate synthase, peroxisomal (EC 2.3.3.16), encoded by Hanpo2_16058. Included by getModelFromHomology
- ATP + bicarbonate + pyruvate -> ADP + H+ + oxaloacetate + phosphate in the cytoplasm. pyruvate carboxylase (EC 6.4.1.1), encoded by Hanpo2_87688 or Hanpo2_87688. Included by getModelFromHomology
- CoA + NAD + pyruvate -> acetyl-CoA + CO2 + NADH in the mitochondrion. pyruvate dehydrogenase (EC 1.2.4.1, 1.8.1.4, 2.3.1.12), encoded by Hanpo2_15670 and Hanpo2_16822 and Hanpo2_91309 and Hanpo2_16409 and Hanpo2_15951. Included by getModelFromHomology

Subsystem: Citrate cycle (TCA cycle)